Organism: Malus baccata. Proteins placed by automatic annotation (unreviewed entries).

Member: long-chain-fatty-acid--CoA ligase (EC 6.2.1.3). Genes: C1H46_044377 (A0A540K7A4), C1H46_042719 (A0A540KBY6), C1H46_036783 (A0A540KUL3), C1H46_021108 (A0A540M3N4)
  a long-chain fatty acid + ATP + CoA = a long-chain fatty acyl-CoA + AMP + diphosphate [RHEA:15421]
Other members. Genes: C1H46_028190 (A0A540LIF6), C1H46_027324 (A0A540LKV3), C1H46_024935 (A0A540LT07), C1H46_023907 (A0A540LVM5)

Pathway: fatty acid metabolism (lipid metabolism) in Malus baccata.
